# Peptidoglycan biosynthesis - Cohnella abietis
KEGG pathway cohn00550
Organism: Cohnella abietis (Prokaryotes > Bacteria > Bacilli > Cohnella)
Derived from the reference map by orthology, which does not show that the pathway is active here.
Class: Metabolism > Glycan biosynthesis and metabolism

Peptidoglycan is a macromolecule made of long aminosugar strands cross-linked by short peptides. It forms the cell wall in bacteria surrounding the cytoplasmic membrane. The glycan strands are typically comprised of repeating N-acetylglucosamine (GlcNAc) and N-acetylmuramic acid (MurNAc) disaccharides. Each MurNAc is linked to a peptide of three to five amino acid residues. Disaccharide subunits are first assembled on the cytoplasmic side of the bacterial membrane on a polyisoprenoid anchor (lipid I and II). Polymerization of disaccharide subunits by transglycosylases and cross-linking of glycan strands by transpeptidases occur on the other side of the membrane. Bacterial cell wall biosynthesis inhibitors form a major class of antibiotics.

Reactions
  UDP-N-acetyl-alpha-D-glucosamine => UDP-N-acetyl-3-(1-carboxyvinyl)-D-glucosamine. Phosphoenolpyruvate + UDP-N-acetyl-alpha-D-glucosamine <=> UDP-N-acetyl-3-(1-carboxyvinyl)-D-glucosamine + Orthophosphate (R00660, EC 2.5.1.7). Catalysed by UDP-N-acetylglucosamine 1-carboxyvinyltransferase: murAB (KCTCHS21_04780), murA (KCTCHS21_40700), murA1 (KCTCHS21_56060).
  UDP-N-acetyl-3-(1-carboxyvinyl)-D-glucosamine => UDP-N-acetylmuramate. UDP-N-acetylmuramate + NAD+ <=> UDP-N-acetyl-3-(1-carboxyvinyl)-D-glucosamine + NADH + H+ (R03191, EC 1.3.1.98). Catalysed by UDP-N-acetylmuramate dehydrogenase: murB (KCTCHS21_40710).
  UDP-N-acetylmuramate => UDP-N-acetylmuramoyl-L-alanine. ATP + UDP-N-acetylmuramate + L-Alanine <=> ADP + Orthophosphate + UDP-N-acetylmuramoyl-L-alanine (R03193, EC 6.3.2.8). Catalysed by UDP-N-acetylmuramate--alanine ligase: murC (KCTCHS21_19260).
  UDP-N-acetylmuramoyl-L-alanine => UDP-N-acetylmuramoyl-L-alanyl-D-glutamate. ATP + UDP-N-acetylmuramoyl-L-alanine + D-Glutamate <=> ADP + Orthophosphate + UDP-N-acetylmuramoyl-L-alanyl-D-glutamate (R02783, EC 6.3.2.9). Catalysed by UDP-N-acetylmuramoylalanine--D-glutamate ligase: murD (KCTCHS21_40740).
  UDP-N-acetylmuramoyl-L-alanyl-gamma-D-glutamyl-L-lysine + D-Alanyl-D-alanine => UDPMurNAc(oyl-L-Ala-D-gamma-Glu-L-Lys-D-Ala-D-Ala). ATP + UDP-N-acetylmuramoyl-L-alanyl-gamma-D-glutamyl-L-lysine + D-Alanyl-D-alanine <=> ADP + Orthophosphate + UDPMurNAc(oyl-L-Ala-D-gamma-Glu-L-Lys-D-Ala-D-Ala) (R04573, EC 6.3.2.10). Catalysed by UDP-N-acetylmuramoyl-tripeptide--D-alanyl-D-alanine ligase: murF_1 (KCTCHS21_36190), murF_2 (KCTCHS21_40760).
  UDPMurNAc(oyl-L-Ala-D-gamma-Glu-L-Lys-D-Ala-D-Ala) + di-trans,poly-cis-Undecaprenyl phosphate => MurAc(oyl-L-Ala-D-gamma-Glu-L-Lys-D-Ala-D-Ala)-diphospho-undecaprenol. UDPMurNAc(oyl-L-Ala-D-gamma-Glu-L-Lys-D-Ala-D-Ala) + di-trans,poly-cis-Undecaprenyl phosphate <=> UMP + MurAc(oyl-L-Ala-D-gamma-Glu-L-Lys-D-Ala-D-Ala)-diphospho-undecaprenol (R05629, EC 2.7.8.13). Catalysed by phospho-N-acetylmuramoyl-pentapeptide-transferase: mraY (KCTCHS21_40750).
  MurAc(oyl-L-Ala-D-gamma-Glu-L-Lys-D-Ala-D-Ala)-diphospho-undecaprenol => Undecaprenyl-diphospho-N-acetylmuramoyl-(N-acetylglucosamine)-L-alanyl-gamma-D-glutamyl-L-lysyl-D-alanyl-D-alanine. MurAc(oyl-L-Ala-D-gamma-Glu-L-Lys-D-Ala-D-Ala)-diphospho-undecaprenol + UDP-N-acetyl-alpha-D-glucosamine <=> Undecaprenyl-diphospho-N-acetylmuramoyl-(N-acetylglucosamine)-L-alanyl-gamma-D-glutamyl-L-lysyl-D-alanyl-D-alanine + UDP (R05662, EC 2.4.1.227). Catalysed by UDP-N-acetylglucosamine--N-acetylmuramyl-(pentapeptide) pyrophosphoryl-undecaprenol N-acetylglucosamine transferase: murG1 (KCTCHS21_40720).
  UDP-N-acetylmuramoyl-L-alanyl-D-glutamate => UDP-N-acetylmuramoyl-L-alanyl-gamma-D-glutamyl-meso-2,6-diaminopimelate. ATP + UDP-N-acetylmuramoyl-L-alanyl-D-glutamate + meso-2,6-Diaminoheptanedioate <=> ADP + Orthophosphate + UDP-N-acetylmuramoyl-L-alanyl-gamma-D-glutamyl-meso-2,6-diaminopimelate (R02788, EC 6.3.2.13). Catalysed by UDP-N-acetylmuramoyl-L-alanyl-D-glutamate--2,6-diaminopimelate ligase: murE_1 (KCTCHS21_34610), murE_2 (KCTCHS21_40770).
  UDP-N-acetylmuramoyl-L-alanyl-gamma-D-glutamyl-meso-2,6-diaminopimelate + D-Alanyl-D-alanine => UDP-N-acetylmuramoyl-L-alanyl-D-glutamyl-6-carboxy-L-lysyl-D-alanyl-D-alanine. ATP + UDP-N-acetylmuramoyl-L-alanyl-gamma-D-glutamyl-meso-2,6-diaminopimelate + D-Alanyl-D-alanine <=> ADP + Orthophosphate + UDP-N-acetylmuramoyl-L-alanyl-D-glutamyl-6-carboxy-L-lysyl-D-alanyl-D-alanine (R04617, EC 6.3.2.10). Catalysed by UDP-N-acetylmuramoyl-tripeptide--D-alanyl-D-alanine ligase: murF_1, murF_2.
  UDP-N-acetylmuramoyl-L-alanyl-D-glutamyl-6-carboxy-L-lysyl-D-alanyl-D-alanine + di-trans,poly-cis-Undecaprenyl phosphate => Undecaprenyl-diphospho-N-acetylmuramoyl-L-alanyl-D-glutamyl-meso-2,6-diaminopimeloyl-D-alanyl-D-alanine. UDP-N-acetylmuramoyl-L-alanyl-D-glutamyl-6-carboxy-L-lysyl-D-alanyl-D-alanine + di-trans,poly-cis-Undecaprenyl phosphate <=> UMP + Undecaprenyl-diphospho-N-acetylmuramoyl-L-alanyl-D-glutamyl-meso-2,6-diaminopimeloyl-D-alanyl-D-alanine (R05630, EC 2.7.8.13). Catalysed by phospho-N-acetylmuramoyl-pentapeptide-transferase: mraY.
  Undecaprenyl-diphospho-N-acetylmuramoyl-L-alanyl-D-glutamyl-meso-2,6-diaminopimeloyl-D-alanyl-D-alanine => Undecaprenyl-diphospho-N-acetylmuramoyl-(N-acetylglucosamine)-L-alanyl-D-glutamyl-meso-2,6-diaminopimeloyl-D-alanyl-D-alanine. Undecaprenyl-diphospho-N-acetylmuramoyl-L-alanyl-D-glutamyl-meso-2,6-diaminopimeloyl-D-alanyl-D-alanine + UDP-N-acetyl-alpha-D-glucosamine <=> Undecaprenyl-diphospho-N-acetylmuramoyl-(N-acetylglucosamine)-L-alanyl-D-glutamyl-meso-2,6-diaminopimeloyl-D-alanyl-D-alanine + UDP (R05032, EC 2.4.1.227). Catalysed by UDP-N-acetylglucosamine--N-acetylmuramyl-(pentapeptide) pyrophosphoryl-undecaprenol N-acetylglucosamine transferase: murG1.
  UDP-N-acetyl-3-(1-carboxyvinyl)-D-glucosamine => UDP-N-acetylmuramate. UDP-N-acetylmuramate + NADP+ <=> UDP-N-acetyl-3-(1-carboxyvinyl)-D-glucosamine + NADPH + H+ (R03192, EC 1.3.1.98). Catalysed by UDP-N-acetylmuramate dehydrogenase: murB.
  D-Alanine <=> D-Alanyl-D-alanine. ATP + 2 D-Alanine <=> ADP + Orthophosphate + D-Alanyl-D-alanine (R01150, EC 6.3.2.4). Catalysed by D-alanine-D-alanine ligase: ddlB (KCTCHS21_36200), ddl (KCTCHS21_51430).
  di-trans,poly-cis-Undecaprenol => di-trans,poly-cis-Undecaprenyl phosphate. ATP + di-trans,poly-cis-Undecaprenol <=> ADP + di-trans,poly-cis-Undecaprenyl phosphate (R05626, EC 2.7.1.66). Catalysed by undecaprenol kinase: KCTCHS21_41250.
  trans,trans-Farnesyl diphosphate => di-trans,poly-cis-Undecaprenyl diphosphate. trans,trans-Farnesyl diphosphate + 8 Isopentenyl diphosphate <=> di-trans,poly-cis-Undecaprenyl diphosphate + 8 Diphosphate (R06447, EC 2.5.1.31). Catalysed by undecaprenyl diphosphate synthase: uppS (KCTCHS21_38030).
  di-trans,poly-cis-Undecaprenyl diphosphate => di-trans,poly-cis-Undecaprenyl phosphate. di-trans,poly-cis-Undecaprenyl diphosphate + H2O <=> di-trans,poly-cis-Undecaprenyl phosphate + Orthophosphate (R05627, EC 3.6.1.27). Catalysed by undecaprenyl-diphosphatase: uppP2 (KCTCHS21_06470), uppP3 (KCTCHS21_17940); undecaprenyl-diphosphatase: KCTCHS21_34530.

Other genes on the map
  pbpF (KCTCHS21_30430): penicillin-binding protein 1F [K12555; EC 2.4.99.28, 3.4.16.4]
  KCTCHS21_04670: penicillin-binding protein [K21464; EC 2.4.99.28, 3.4.16.4]
  KCTCHS21_39500: stage V sporulation protein E [K03588; EC 2.4.99.28]
  spoVE (KCTCHS21_40730): stage V sporulation protein E [K03588; EC 2.4.99.28]
  mrdB (KCTCHS21_19360): rod shape-determining protein RodA [K05837; EC 2.4.99.28]
  KCTCHS21_26880: rod shape-determining protein RodA [K05837; EC 2.4.99.28]
  pbp2 (KCTCHS21_45200): penicillin-binding protein 2 [K05515; EC 3.4.16.4]
  pbpB (KCTCHS21_40790): penicillin-binding protein 2B [K08724]
  spoVD (KCTCHS21_40780): stage V sporulation protein D [K08384]
  dacA (KCTCHS21_00940): D-alanyl-D-alanine carboxypeptidase [K07258; EC 3.4.16.4]
  KCTCHS21_25000: D-alanyl-D-alanine carboxypeptidase [K07258; EC 3.4.16.4]
  dacF (KCTCHS21_25330): D-alanyl-D-alanine carboxypeptidase DacF [K07258; EC 3.4.16.4]
  dacB (KCTCHS21_25510): D-alanyl-D-alanine carboxypeptidase DacB [K07258; EC 3.4.16.4]
  KCTCHS21_44590: hypothetical protein [K07260; EC 3.4.17.14]
  KCTCHS21_39610: hypothetical protein [K03693]
